Organism: Medicago truncatula

Inferred computationally, by protein orthology, from the curated rice pathway; names of forms and residue numbers follow that pathway's proteins.

Steps (the source gives no order):

Reaction 1: Expression of XXT1
Outputs: Homologues of XXT1
Compartment: cell wall
Where:
  Homologues of XXT1 = any of LOC25499589, LOC11420236

Reaction 2: Expression of EXPA17
Outputs: Homologues of EXPA17
Compartment: cell wall
Where:
  Homologues of EXPA17 = any of LOC11436805, LOC25493635

Reaction 3: Expression of FH1
Outputs: Homologues of FH1
Compartment: plasma membrane
Where:
  Homologues of FH1 = any of LOC11444093, LOC25500744, LOC11435547

Reaction 4: Expression of SNDP1
Outputs: Homologues of SNDP1
Compartment: plasma membrane
Where:
  Homologues of SNDP1 = any of LOC11413708, LOC11405662

Reaction 5: Expression of AUX1
Outputs: LAX1
Compartment: plasma membrane

Reaction 6: Expression of NOX3
Outputs: LOC11410918
Compartment: plasma membrane

Reaction 7: Expression of ABIL2
Outputs: Homologues of PP2C-like
Compartment: cytosol
Where:
  Homologues of PP2C-like = any of LOC25494205, LOC25486432, LOC11431922, LOC11425747

Reaction 8: Expression of SAPK10
Outputs: Homologues of SnRK2-like
Compartment: cytosol
Where:
  Homologues of SnRK2-like = any of LOC11413484, LOC11417962, LOC25493036, LOC25482657

Participating genes (19): LAX1, LOC11405662, LOC11410918, LOC11413484, LOC11413708, LOC11417962, LOC11420236, LOC11425747, LOC11431922, LOC11435547, LOC11436805, LOC11444093, LOC25482657, LOC25486432, LOC25493036, LOC25493635, LOC25494205, LOC25499589, LOC25500744

Name of the pathway: Development of root hair
Plant Reactome R-MTR-9639861; GO: root hair cell development (GO:0080147)

Part of: Root structure development